Glutathione biosynthesis in Streptococcus anginosus subsp. whileyi CCUG 39159

Class: Sulfur metabolism. Proteins placed by automatic annotation (unreviewed entries).

Sub-pathway: glutathione from L-cysteine and L-glutamate
Step 1 of 2: glutamate--cysteine ligase (EC 6.3.2.2); glutathione synthase (EC 6.3.2.3). Genes: gshAB (HMPREF1043_1978, I0SD61)
  L-cysteine + L-glutamate + ATP = gamma-L-glutamyl-L-cysteine + ADP + phosphate + H(+) [RHEA:13285]
  gamma-L-glutamyl-L-cysteine + glycine + ATP = glutathione + ADP + phosphate + H(+) [RHEA:13557]
